L-phenylalanine biosynthesis III (cytosolic, plants)

Organism: Dioscorea rotundata
Source: DrotundataCyc enzyme list, placed on PMN pathways by enzyme name (computationally predicted pathway/genome database)

Identifier: PWY-7432
Pathway class: L-phenylalanine Biosynthesis
Evidence in the reference record: computational

Summary (from the reference record of this pathway):
Phenylalanine is one of the three proteinogenic aromatic amino acids produced only in plants and microorganisms which represents a central metabolite to which a major portion (~30%) of the carbon flux from photosynthesis is being directed [PMID 22554242]. Moreover, L-phenylalanine is precursor for a plethora of compounds which have been shown to be involved in plant defense (flavonoids - [PMID 11743081, 22404468]), signaling and protection (isoflavonoids - [PMID 12644640, 20921162]), reproduction (phenylpropanoids and volatiles - [PMID 20035037]) and general plant fitness (e.g. vitamin E - vitamin E biosynthesis (tocopherols); plastoquinone - plastoquinol-9 biosynthesis I; suberin - suberin monomers biosynthesis). The biosynthesis of L-phenylalanine has been known to comprise two major pathways, the pathway in plants via L-arogenate [PMID 20215586, 17726025] and the pathway via 2-oxo-3-phenylpropanoate utilized in microbes [PMID 15753077]. The plant pathway has been claimed to occur exclusively in plastids (reviewed in [PMID 22554242]). However, this all-plastidal paradigm was challenged when a cytosolic aromatic amino acid transaminase (PPY-AT) was detected in Petunia x hybrida which significantly contributed to the cellular L-phenylalanine biosynthesis. The PPY-AT was shown to exhibit an unusual substrate preference for L-tyrosine as amino donor and 2-oxo-3-phenylpropanoate as substrate forming L-phenylalanine and 4-hydroxyphenylpyruvate. Although PPY-AT also could utilize L-glutamate for L-phenylalanine formation the catalytic efficiency was clearly lower. The tyrosine:phenylpyruvate aminotransferase also catalyzed the corresponding reverse reactions with both co-substrates, i.e. 4-hydroxyphenylpyruvate and 2-oxoglutarate, respectively but with considerably less activity. The new cytosolic aromatic amino acid transaminase step was discussed as mediator for the interconnection of L-tyrosine catabolismus and L-phenylalanine anabolismus which will add another level of complexity to L-phenylalanine metabolism in plants [PMID 24270997]. The exactly same forward and reverse reactions were also carried out by a Cucumis melo aromatic amino acid transaminase [PMID 24270997] which had been previously reported to be involved in the formation of L-phenylalanine-derived volatiles in melon [PMID 20065117]. The generated 4-hydroxyphenylpyruvate produced in the forward reaction with 2-oxo-3-phenylpropanoate and L-tyrosine has been proposed to be involved in the formation of homogentisate which in turn for example feeds into vitamin E (tocopherols and tocotrienols) biosynthesis (e.g. vitamin E biosynthesis (tocotrienols)) [PMID 24270997]. The preceding enzymatic step in the pathway converting prephenate to 2-oxo-3-phenylpropanoate catalyzed by prephenyl dehydratase (PDT) remains to be elucidated although the catalytic activity was observed in extracts from Petunia petals [PMID 24270997].

Reaction steps:
1. H+ + prephenate => 3-phenyl-2-oxopropanoate + H2O + CO2 (EC 4.2.1.51; PREPHENATEDEHYDRAT-RXN)
   enzyme: prephenate dehydratase, encoded by DRNTG_35383, DRNTG_17553, DRNTG_26930
2. L-phenylalanine + 2-oxoglutarate <=> 3-phenyl-2-oxopropanoate + L-glutamate (EC 2.6.1.57; PHEAMINOTRANS-RXN)
   enzyme: aromatic-amino-acid transaminase, encoded by DRNTG_18157
   follows step 3
3. L-tyrosine + 3-phenyl-2-oxopropanoate <=> 3-(4-hydroxyphenyl)pyruvate + L-phenylalanine (EC 2.6.1.57; RXN-15200)
   enzyme: x aminotransferase, encoded by DRNTG_27017
   follows step 1
4. 3-(4-hydroxyphenyl)pyruvate + dioxygen => CO2 + homogentisate (EC 1.13.11.27; 4-HYDROXYPHENYLPYRUVATE-DIOXYGENASE-RXN)
   enzyme: 4-hydroxyphenylpyruvate dioxygenase, encoded by DRNTG_14041, DRNTG_14042

Genes (7): DRNTG_35383, DRNTG_17553, DRNTG_26930, DRNTG_18157, DRNTG_27017, DRNTG_14041, DRNTG_14042
